Purine nucleoside salvage in Draconibacterium halophilum

Class: Purine metabolism. Proteins placed by automatic annotation (unreviewed entries).

Member: purine-nucleoside phosphorylase (EC 2.4.2.1). Genes: mtnP (G0Q07_19940, A0A6C0RKM1)
  a purine D-ribonucleoside + phosphate = a purine nucleobase + alpha-D-ribose 1-phosphate [RHEA:19805]
Other members. Genes: G0Q07_05085 (A0A6C0R9U0)
